Organism: Utricularia gibba
Source: MapMan bin assignment (PLAZA 5.0)

Genes assigned to this bin (1):
- unitig_8.g4016

MapMan bin: RNA processing > messenger ribonucleoparticle (mRNP) export > TREX/THO mRNP trafficking complex > THO subcomplex > component THOC2/Tho2
Identifier: 16.10.1.1.2
Parent bin: RNA processing > messenger ribonucleoparticle (mRNP) export > TREX/THO mRNP trafficking complex > THO subcomplex
